Capsule polysaccharide biosynthesis in Mycobacterium nebraskense

Class: Capsule biogenesis. Proteins placed by automatic annotation (unreviewed entries).

Member: glucose-1-phosphate adenylyltransferase (EC 2.7.7.27). Genes: glgC (AWC17_22740, A0A0F5N4K0)
  alpha-D-glucose 1-phosphate + ATP + H(+) = ADP-alpha-D-glucose + diphosphate [RHEA:12120]
